One subsystem of EMBL GEMs Halomonas utahensis P halo, a genome-scale metabolic model of Halomonas utahensis P halo: 3 reactions and 3 genes.
The model file names no subsystems; reactions are grouped by the subsystem or pathway that their identifiers have in BiGG, VMH, KEGG or MetaCyc, so a group may be only a fragment of its pathway.

1. L-alanine dehydrogenase, EC 1.4.1.1
   L-Alanine + H2O + NAD+ -> H+ + NADH + Ammonium + Pyruvate  (cytosol)
   Genes: WP_077528833.1

2. Ornithine transacetylase, EC 2.3.1.35
   N2-Acetyl-L-ornithine + L-Glutamate <-> N-Acetyl-L-glutamate + Ornithine  (cytosol)
   Genes: WP_077528664.1

3. Phosphoserine:homoserine phosphotransferase
   L-Homoserine + O-Phospho-L-serine -> O-Phospho-L-homoserine + L-Serine  (cytosol)
   Genes: WP_077530039.1

Subsystem: Amino Acid Metabolism